Organism: Oryza sativa ssp. japonica
Source: MapMan bin assignment (PLAZA 5.0)

EEF1 aminoacyl-tRNA binding factor activity (9):
- LOC4328752 (elongation factor 1-gamma 2-like)
- LOC4328753 (elongation factor 1-gamma 1-like)
- LOC4331810 (elongation factor 1-alpha-like)
- LOC4331811 (elongation factor 1-alpha-like)
- LOC4331813 (elongation factor 1-alpha-like)
- LOC4333079 (elongation factor 1-delta 2-like)
- LOC4341354 (elongation factor 1-gamma 3-like)
- LOC4343894 (elongation factor 1-delta 1-like)
- LOC4344188 (elongation factor 1-beta-like)

EEF2 mRNA-translocation factor activity (12):
LOC9270287, LOC4345818, LOC4333576, LOC4331131, LOC4336350, LOC4347281, LOC4324669, LOC4350247, LOC4332866, LOC4334959, LOC4326544, LOC4329493

EEF5 poly-P/G factor activity (8):
LOC4334056, LOC4334177, LOC4342241, LOC4343796, LOC4351581, LOC4352300, LOC4352843, Os09g0421100

MapMan bin: Protein biosynthesis > translation elongation
Identifier: 17.5
Parent bin: Protein biosynthesis
Child terms with annotated genes: Protein biosynthesis > translation elongation > eEF1 aminoacyl-tRNA binding factor activity (9); Protein biosynthesis > translation elongation > eEF2 mRNA-translocation factor activity (12); Protein biosynthesis > translation elongation > eEF5 poly-P/G elongation factor activity (8)
